A KEGG organism pathway
Organism: Burkholderia multivorans ATCC 17616 (Tohoku) (Prokaryotes > Bacteria > Betaproteobacteria > Burkholderia)
Derived from the reference map by orthology, which does not show that the pathway is active here.

Reaction sequence 1:
(1) Hydroxyproline <=> cis-4-Hydroxy-D-proline (R03296, EC 5.1.1.8). Catalysed by 4-hydroxyproline epimerase: prdF (BMULJ_04062), prdF (BMULJ_03255).
(2) cis-4-Hydroxy-D-proline => 1-Pyrroline-4-hydroxy-2-carboxylate. cis-4-Hydroxy-D-proline + Acceptor <=> 1-Pyrroline-4-hydroxy-2-carboxylate + Reduced acceptor (R11428, EC 1.5.99.-). Catalysed by D-hydroxyproline dehydrogenase subunit beta: BMULJ_04063; D-hydroxyproline dehydrogenase subunit alpha: BMULJ_04065; D-hydroxyproline dehydrogenase subunit gamma: BMULJ_04064, BMULJ_05532.
(3) 1-Pyrroline-4-hydroxy-2-carboxylate => 2,5-Dioxopentanoate. 1-Pyrroline-4-hydroxy-2-carboxylate + H2O <=> 2,5-Dioxopentanoate + Ammonia (R02280, EC 3.5.4.22). Catalysed by 1-pyrroline-4-hydroxy-2-carboxylate deaminase: dapA (BMULJ_05539).
(4) 2,5-Dioxopentanoate => 2-Oxoglutarate. 2,5-Dioxopentanoate + NADP+ + H2O <=> 2-Oxoglutarate + NADPH + H+ (R00264, EC 1.2.1.26). Catalysed by 2,5-dioxopentanoate dehydrogenase: BMULJ_04060, BMULJ_05127.

Reaction sequence 2 (genes listed for only part of it):
(1) D-Arginine => 5-Guanidino-2-oxopentanoate. Reaction R11018. No gene is listed for this step.
(2) 5-Guanidino-2-oxopentanoate => L-Arginine. 5-Guanidino-2-oxopentanoate + NADH + H+ + Ammonia <=> L-Arginine + NAD+ + H2O (R11031, EC 1.4.1.25). Catalysed by L-arginine dehydrogenase: BMULJ_00699. Alternatively: 5-Guanidino-2-oxopentanoate + NADPH + H+ + Ammonia <=> L-Arginine + NADP+ + H2O (R11032, EC 1.4.1.25). Catalysed by L-arginine dehydrogenase: BMULJ_00699.

Further reactions:
- D-Ornithine <=> 5-Amino-2-oxopentanoic acid. D-Ornithine + 2-Oxo acid <=> 5-Amino-2-oxopentanoic acid + D-Amino acid (R02459, EC 2.6.1.21). Catalysed by D-alanine transaminase: dat (BMULJ_02843).
- D-Arginine <=> 5-Guanidino-2-oxopentanoate. D-Arginine + 2-Oxo acid <=> 5-Guanidino-2-oxopentanoate + D-Amino acid (R02924, EC 2.6.1.21). Catalysed by D-alanine transaminase: dat.
- L-Arginine <=> D-Arginine (R00567, EC 5.1.1.10). Catalysed by amino-acid racemase: racD (BMULJ_02127).
- L-Alanine <=> D-Alanine (R00401, EC 5.1.1.1). Catalysed by alanine racemase: alr (BMULJ_02009), alr (BMULJ_04006).
- D-Alanine <=> Pyruvate. D-Alanine + 2-Oxoglutarate <=> Pyruvate + D-Glutamate (R01148, EC 2.6.1.21). Catalysed by D-alanine transaminase: dat.
- D-Alanine => D-Alanyl-D-alanine. ATP + 2 D-Alanine <=> ADP + Orthophosphate + D-Alanyl-D-alanine (R01150, EC 6.3.2.4). Catalysed by D-alanine-D-alanine ligase: ddlA (BMULJ_00404).
- D-Alanine <=> Pyruvate. D-Amino acid + Pyruvate <=> 2-Oxo acid + D-Alanine (R01344, EC 2.6.1.21). Catalysed by D-alanine transaminase: dat.
- L-Glutamine <=> D-Glutamine (R00579, EC 5.1.1.10). Catalysed by amino-acid racemase: racD.
- D-Glutamine => D-Glutamate. D-Glutamine + H2O <=> D-Glutamate + Ammonia (R01579, EC 3.5.1.2). Catalysed by glutaminase: glsA (BMULJ_04841).
- D-Glutamate => UDP-N-acetylmuramoyl-L-alanyl-D-glutamate. ATP + UDP-N-acetylmuramoyl-L-alanine + D-Glutamate <=> ADP + Orthophosphate + UDP-N-acetylmuramoyl-L-alanyl-D-glutamate (R02783, EC 6.3.2.9). Catalysed by UDP-N-acetylmuramoylalanine--D-glutamate ligase: murD (BMULJ_00400).
- L-Glutamate <=> D-Glutamate (R00260, EC 5.1.1.3). Catalysed by glutamate racemase: murI (BMULJ_02178).
- L-Serine <=> D-Serine (R00589, EC 5.1.1.10). Catalysed by amino-acid racemase: racD.
- D-Serine <=> Pyruvate. D-Serine <=> Pyruvate + Ammonia (R00221, EC 4.3.1.18). Catalysed by D-serine dehydratase: dsdA (BMULJ_02704).
- L-Ornithine <=> D-Ornithine (R00672, EC 5.1.1.10). Catalysed by amino-acid racemase: racD.
- D-Phenylalanine => Phenylpyruvate. D-Phenylalanine + H2O + Quinone <=> Phenylpyruvate + Ammonia + Hydroquinone (R01374, EC 1.4.5.1). Catalysed by D-amino-acid dehydrogenase: dadA (BMULJ_00999), dadA (BMULJ_02945).
- D-Phenylalanine <=> Phenylpyruvate. D-Phenylalanine + 2-Oxoglutarate <=> Phenylpyruvate + D-Glutamate (R01582, EC 2.6.1.21). Catalysed by D-alanine transaminase: dat.
- L-Cysteine <=> D-Cysteine (R00903, EC 5.1.1.10). Catalysed by amino-acid racemase: racD.
- L-Proline <=> D-Proline (R01255, EC 5.1.1.4). Catalysed by proline racemase: prdF (BMULJ_04246).
- LL-2,6-Diaminoheptanedioate <=> meso-2,6-Diaminoheptanedioate (R02735, EC 5.1.1.7). Catalysed by diaminopimelate epimerase: dapF (BMULJ_00152).
- meso-2,6-Diaminoheptanedioate => L-Lysine. meso-2,6-Diaminoheptanedioate <=> L-Lysine + CO2 (R00451, EC 4.1.1.20). Catalysed by diaminopimelate decarboxylase: lysA (BMULJ_04793).
- L-Lysine <=> D-Lysine (R00460, EC 5.1.1.10). Catalysed by amino-acid racemase: racD.
- D-Lysine => 6-Amino-2-oxohexanoate. D-Lysine + 2-Oxo acid <=> 6-Amino-2-oxohexanoate + D-Amino acid (R02851, EC 2.6.1.21). Catalysed by D-alanine transaminase: dat.

Name of this pathway: D-Amino acid metabolism - Burkholderia multivorans ATCC 17616 (Tohoku)
KEGG pathway bmj00470
Class: Metabolism > Metabolism of other amino acids

Modules complete in this genome:
- Hydroxyproline degradation, trans-4-hydroxy-L-proline => 2-oxoglutarate (M00948)
